DUMP biosynthesis in Acipenser ruthenus

Class: Pyrimidine metabolism. Proteins placed by automatic annotation (unreviewed entries).

Sub-pathway: dUMP from dCTP (dUTP route)
Step 2 of 2: dUTP diphosphatase (EC 3.6.1.23). Genes: EOD39_14400 (A0A662YL22)
  dUTP + H2O = dUMP + diphosphate + H(+) [RHEA:10248]

Not placed at a step:
Member. Genes: EOD39_14399 (A0A662YLT0)
  chloride(out) + Na(+)(out) = chloride(in) + Na(+)(in) [RHEA:73887]
